Coenzyme A biosynthesis in Thauera aromatica K172

Class: Cofactor biosynthesis. Proteins placed by automatic annotation (unreviewed entries).

Sub-pathway: CoA from (R)-pantothenate
Step 1 of 5: pantothenate kinase (EC 2.7.1.33). Genes: coaX (Tharo_0521, A0A2R4BJF8)
  (R)-pantothenate + ATP = (R)-4'-phosphopantothenate + ADP + H(+) [RHEA:16373]
Step 3 of 5: phosphopantothenoylcysteine decarboxylase (EC 4.1.1.36); phosphopantothenate--cysteine ligase (CTP) (EC 6.3.2.5). Genes: coaBC (Tharo_2314, A0A2R4BPE5)
  N-[(R)-4-phosphopantothenoyl]-L-cysteine + H(+) = (R)-4'-phosphopantetheine + CO2 [RHEA:16793]
  (R)-4'-phosphopantothenate + L-cysteine + CTP = N-[(R)-4-phosphopantothenoyl]-L-cysteine + CMP + diphosphate + H(+) [RHEA:19397]
Step 4 of 5: pantetheine-phosphate adenylyltransferase (EC 2.7.7.3). Genes: coaD (Tharo_0559, A0A2R4BJU0)
  (R)-4'-phosphopantetheine + ATP + H(+) = 3'-dephospho-CoA + diphosphate [RHEA:19801]
Step 5 of 5: dephospho-CoA kinase (EC 2.7.1.24). Genes: coaE (Tharo_0518, A0A2R4BJQ6)
  3'-dephospho-CoA + ATP = ADP + CoA + H(+) [RHEA:18245]
